N-acetylmuramate degradation in Cnuella takakiae

Class: Amino-sugar metabolism. Proteins placed by automatic annotation (unreviewed entries).

Member: N-acetylmuramic acid 6-phosphate etherase (EC 4.2.1.126). Genes: murQ (SAMN05444008_107160, A0A1M5B655)
  N-acetyl-D-muramate 6-phosphate + H2O = N-acetyl-D-glucosamine 6-phosphate + (R)-lactate [RHEA:26410]
